D-alanine biosynthesis in Treponema pedis str. T A4

Class: Amino-acid biosynthesis. Proteins placed by automatic annotation (unreviewed entries).

Sub-pathway: D-alanine from L-alanine
Step 1 of 1: alanine racemase (EC 5.1.1.1). Genes: alr (TPE_2538, S5ZX28)
  L-alanine = D-alanine [RHEA:20249]
